MapMan bin: Photosynthesis > calvin cycle > ribulose-1,5-bisphosphat carboxylase/oxygenase (RuBisCo) activity > RuBisCo assembly > auxiliary co-chaperone (CPN10)
Species: Durio zibethinus
Database: MapMan bin assignment (PLAZA 5.0)
Identifier: 1.2.1.2.3
Parent bin: Photosynthesis > calvin cycle > ribulose-1,5-bisphosphat carboxylase/oxygenase (RuBisCo) activity > RuBisCo assembly

Genes assigned to this bin (2):
- Duzib133G1397
- Duzib138G1174
